Organism: Staphylococcus pragensis. Proteins placed by automatic annotation (unreviewed entries).

Member: aconitate hydratase (EC 4.2.1.3); 2-methylisocitrate dehydratase (EC 4.2.1.99). Genes: acnA (E2558_03445, A0A4Z1B4Q1)
  citrate = D-threo-isocitrate [RHEA:10336]
  (2S,3R)-3-hydroxybutane-1,2,3-tricarboxylate = 2-methyl-cis-aconitate + H2O [RHEA:17941]

Pathway: propanoate degradation (organic acid metabolism) in Staphylococcus pragensis.
